Phenylalanine metabolism - Citrobacter arsenatis
KEGG pathway cars00360
Organism: Citrobacter arsenatis (Prokaryotes > Bacteria > Enterobacteria > Citrobacter)
Projected from a reference pathway through KEGG orthologs, so not all of it need apply to this organism.
Class: Metabolism > Amino acid metabolism

[Trans-cinnamate degradation, trans-cinnamate => acetyl-CoA (module M00545, complete in this genome)]
(1) trans-Cinnamate => cis-3-(3-Carboxyethenyl)-3,5-cyclohexadiene-1,2-diol. trans-Cinnamate + Oxygen + NADH + H+ <=> cis-3-(3-Carboxyethenyl)-3,5-cyclohexadiene-1,2-diol + NAD+ (R06783, EC 1.14.12.19). Catalysed by 3-phenylpropionate/trans-cinnamate dioxygenase ferredoxin reductase component: E1B03_19730; 3-phenylpropionate/trans-cinnamate dioxygenase subunit alpha: E1B03_19710; 3-phenylpropionate/trans-cinnamate dioxygenase subunit beta: E1B03_19715.
(2) cis-3-(3-Carboxyethenyl)-3,5-cyclohexadiene-1,2-diol => trans-2,3-Dihydroxycinnamate. cis-3-(3-Carboxyethenyl)-3,5-cyclohexadiene-1,2-diol + NAD+ <=> trans-2,3-Dihydroxycinnamate + NADH + H+ (R06785, EC 1.3.1.87). Catalysed by 2,3-dihydroxy-2,3-dihydrophenylpropionate dehydrogenase: hcaB (E1B03_19725).
(3) From the substrate of step 1: trans-Cinnamate => trans-3-Hydroxycinnamate. Reaction R06781. No gene is listed for this step.
(4) trans-3-Hydroxycinnamate => trans-2,3-Dihydroxycinnamate. trans-3-Hydroxycinnamate + Oxygen + NADH + H+ <=> trans-2,3-Dihydroxycinnamate + H2O + NAD+ (R06787, EC 1.14.13.127). Catalysed by 3-(3-hydroxy-phenyl)propionate hydroxylase: E1B03_06440.
(5) trans-2,3-Dihydroxycinnamate => 2-Hydroxy-6-ketononatrienedioate. trans-2,3-Dihydroxycinnamate + Oxygen <=> 2-Hydroxy-6-ketononatrienedioate (R06788, EC 1.13.11.16). Catalysed by 2,3-dihydroxyphenylpropionate 1,2-dioxygenase: mhpB (E1B03_06445).
(6) 2-Hydroxy-6-ketononatrienedioate => 2-Hydroxy-2,4-pentadienoate. 2-Hydroxy-6-ketononatrienedioate + H2O <=> 2-Hydroxy-2,4-pentadienoate + Fumarate (R06789, EC 3.7.1.14). Catalysed by 2-hydroxy-6-oxonona-2,4-dienedioate hydrolase: E1B03_06450.
(7) 2-Hydroxy-2,4-pentadienoate => 4-Hydroxy-2-oxopentanoate. 2-Hydroxy-2,4-pentadienoate + H2O <=> 4-Hydroxy-2-oxopentanoate (R02601, EC 4.2.1.80). Catalysed by 2-keto-4-pentenoate hydratase: mhpD (E1B03_06455).
(8) 4-Hydroxy-2-oxopentanoate => Acetaldehyde. Acetaldehyde + Pyruvate <=> 4-Hydroxy-2-oxopentanoate (R00750, EC 4.1.3.39). Catalysed by 4-hydroxy 2-oxovalerate aldolase: dmpG (E1B03_06465).
(9) Acetaldehyde <=> Acetyl-CoA. Acetaldehyde + CoA + NAD+ <=> Acetyl-CoA + NADH + H+ (R00228, EC 1.2.1.10). Catalysed by acetaldehyde dehydrogenase: E1B03_06460.

[Further reactions]
- (3S)-3-Hydroxyadipyl-CoA => 3-Oxoadipyl-CoA. (3S)-3-Hydroxyadipyl-CoA + NAD+ <=> 3-Oxoadipyl-CoA + NADH + H+ (R06941, EC 1.1.1.157). Catalysed by 3-hydroxybutyryl-CoA dehydrogenase: E1B03_13350.
- 3-(2,3-Dihydroxyphenyl)propanoate => 2-Hydroxy-6-oxonona-2,4-diene-1,9-dioate. 3-(2,3-Dihydroxyphenyl)propanoate + Oxygen <=> 2-Hydroxy-6-oxonona-2,4-diene-1,9-dioate (R04376, EC 1.13.11.16). Catalysed by 2,3-dihydroxyphenylpropionate 1,2-dioxygenase: mhpB.
- 2-Hydroxy-6-oxonona-2,4-diene-1,9-dioate => Succinate + 2-Hydroxy-2,4-pentadienoate. 2-Hydroxy-2,4-pentadienoate + Succinate <=> 2-Hydroxy-6-oxonona-2,4-diene-1,9-dioate + H2O (R02603, EC 3.7.1.14). Catalysed by 2-hydroxy-6-oxonona-2,4-dienedioate hydrolase: E1B03_06450.
- 3-(3-Hydroxyphenyl)propanoic acid => 3-(2,3-Dihydroxyphenyl)propanoate. 3-(3-Hydroxyphenyl)propanoic acid + Oxygen + NADH + H+ <=> 3-(2,3-Dihydroxyphenyl)propanoate + H2O + NAD+ (R06786, EC 1.14.13.127). Catalysed by 3-(3-hydroxy-phenyl)propionate hydroxylase: E1B03_06440.
- Phenylpropanoate => cis-3-(Carboxy-ethyl)-3,5-cyclo-hexadiene-1,2-diol. Phenylpropanoate + Oxygen + NADH + H+ <=> cis-3-(Carboxy-ethyl)-3,5-cyclo-hexadiene-1,2-diol + NAD+ (R06782, EC 1.14.12.19). Catalysed by 3-phenylpropionate/trans-cinnamate dioxygenase ferredoxin reductase component: E1B03_19730; 3-phenylpropionate/trans-cinnamate dioxygenase subunit alpha: E1B03_19710; 3-phenylpropionate/trans-cinnamate dioxygenase subunit beta: E1B03_19715.
- cis-3-(Carboxy-ethyl)-3,5-cyclo-hexadiene-1,2-diol => 3-(2,3-Dihydroxyphenyl)propanoate. cis-3-(Carboxy-ethyl)-3,5-cyclo-hexadiene-1,2-diol + NAD+ <=> 3-(2,3-Dihydroxyphenyl)propanoate + NADH + H+ (R06784, EC 1.3.1.87). Catalysed by 2,3-dihydroxy-2,3-dihydrophenylpropionate dehydrogenase: hcaB.
- Phenyllactate <=> Phenylpyruvate. Phenyllactate + NAD+ <=> Phenylpyruvate + NADH + H+ (R01370, EC 1.1.1.237). Catalysed by hydroxycarboxylate dehydrogenase B: E1B03_09210.
- Phenylpyruvate <=> L-Phenylalanine. L-Phenylalanine + 2-Oxoglutarate <=> Phenylpyruvate + L-Glutamate (R00694, EC 2.6.1.1, 2.6.1.57, 2.6.1.9). Catalysed by aspartate aminotransferase: E1B03_09780; histidinol-phosphate aminotransferase: hisC (E1B03_16895); aromatic-amino-acid transaminase: E1B03_02730.
- D-Phenylalanine => Phenylpyruvate. D-Phenylalanine + H2O + Quinone <=> Phenylpyruvate + Ammonia + Hydroquinone (R01374, EC 1.4.5.1). Catalysed by D-amino-acid dehydrogenase: E1B03_15335.
- L-Phenylalanine => N-Acetyl-L-phenylalanine. Acetyl-CoA + L-Phenylalanine <=> CoA + N-Acetyl-L-phenylalanine (R00693, EC 2.3.1.53). Catalysed by L-phenylalanine/L-methionine N-acetyltransferase: E1B03_24665.
- L-Phenylalanine => 2-Phenylacetamide. L-Phenylalanine + Oxygen <=> 2-Phenylacetamide + CO2 (R00698, EC 1.11.1.21). Catalysed by catalase-peroxidase: katG (E1B03_02135).
- Phenyllactate <=> Phenylpyruvate. Phenyllactate + NADP+ <=> Phenylpyruvate + NADPH + H+ (R01371, EC 1.1.1.237). Catalysed by hydroxycarboxylate dehydrogenase B: E1B03_09210.

[Modules complete in this genome]
- Trans-cinnamate degradation, trans-cinnamate => acetyl-CoA (M00545)
